Organism: Canis lupus familiaris

Receptors in cell-cell communication lists:
[this ligand]: listed by ConnectomeDB2025; inferred from the human pair; PMID 18227064

Ligand: LRFN3